Glyoxylate cycle in Mesorhizobium prunaredense

Class: Carbohydrate metabolism. Proteins placed by automatic annotation (unreviewed entries).

Sub-pathway: (S)-malate from isocitrate
Step 2 of 2: malate synthase (EC 2.3.3.9). Genes: glcB (BQ8794_170022, A0A1R3V3X1)
  glyoxylate + acetyl-CoA + H2O = (S)-malate + CoA + H(+) [RHEA:18181]
